A KEGG organism pathway
Organism: Parolsenella catena (Prokaryotes > Bacteria > Actinomycetota > Parolsenella)
Projected from a reference pathway through KEGG orthologs, so not all of it need apply to this organism.

## Reaction sequence 1
1) D-Glucose 1-phosphate => dTDP-glucose. dTTP + D-Glucose 1-phosphate <=> Diphosphate + dTDP-glucose (R02328, EC 2.7.7.24). Catalysed by glucose-1-phosphate thymidylyltransferase: rfbA_1 (Pcatena_08840), rfbA_2 (Pcatena_12100).
2) dTDP-glucose => dTDP-4-oxo-6-deoxy-D-glucose. dTDP-glucose <=> dTDP-4-oxo-6-deoxy-D-glucose + H2O (R06513, EC 4.2.1.46). Catalysed by dTDP-glucose 4,6-dehydratase: rfbB_1 (Pcatena_12000), rfbB_2 (Pcatena_12090).
3) dTDP-4-oxo-6-deoxy-D-glucose <=> dTDP-4-dehydro-beta-L-rhamnose (R06514, EC 5.1.3.13). Catalysed by dTDP-4-dehydrorhamnose 3,5-epimerase: rfbC (Pcatena_12080).
4) dTDP-4-dehydro-beta-L-rhamnose => dTDP-L-rhamnose. dTDP-L-rhamnose + NADP+ <=> dTDP-4-dehydro-beta-L-rhamnose + NADPH + H+ (R02777, EC 1.1.1.133). Catalysed by dTDP-4-dehydrorhamnose reductase: Pcatena_00380.

## Further reactions
N-Acetylneuraminate => N-Acetyl-D-mannosamine. N-Acetylneuraminate <=> N-Acetyl-D-mannosamine + Pyruvate (R01811, EC 4.1.3.3). Catalysed by N-acetylneuraminate lyase: dapA_2 (Pcatena_01330).
D-Glucose 1-phosphate <=> UDP-glucose. UTP + D-Glucose 1-phosphate <=> Diphosphate + UDP-glucose (R00289, EC 2.7.7.9). Catalysed by UTP--glucose-1-phosphate uridylyltransferase: galU (Pcatena_15110).
N-Acetyl-alpha-D-glucosamine 1-phosphate => UDP-N-acetyl-alpha-D-glucosamine. UTP + N-Acetyl-alpha-D-glucosamine 1-phosphate <=> Diphosphate + UDP-N-acetyl-alpha-D-glucosamine (R00416, EC 2.7.7.23). Catalysed by bifunctional UDP-N-acetylglucosamine pyrophosphorylase / glucosamine-1-phosphate N-acetyltransferase: glmU (Pcatena_02710).

## Compounds on the reference map, across all species
UDP-glucose; UDP-N-acetyl-alpha-D-glucosamine; UDP-alpha-D-galactose; D-Fructose 6-phosphate; GDP-mannose; D-Glucose 1-phosphate; CMP-N-acetylneuraminate; UDP-glucuronate; UDP-N-acetyl-D-galactosamine; N-Acetylneuraminate; D-Mannose 6-phosphate; GDP-L-fucose; CDP-glucose; UDP-D-galacturonate; D-Mannose 1-phosphate; N-Acetyl-D-mannosamine; dTDP-4-dehydro-beta-L-rhamnose; dTDP-glucose; UDP-N-acetyl-D-mannosamine; CDP-4-dehydro-6-deoxy-D-glucose; GDP-4-dehydro-6-deoxy-D-mannose; CDP-abequose; UDP-L-iduronate; GDP-6-deoxy-D-talose; GDP-6-deoxy-D-mannose; dTDP-6-deoxy-beta-L-talose; dTDP-L-rhamnose; CDP-3,6-dideoxy-D-glucose; CDP-3,6-dideoxy-D-mannose; UDP-alpha-D-galactofuranose; dTDP-4-amino-4,6-dideoxy-D-glucose; CDP-4-dehydro-3,6-dideoxy-D-glucose; dTDP-4-amino-4,6-dideoxy-D-galactose; N-Acetyl-alpha-D-glucosamine 1-phosphate; UDP-N-acetyl-2-amino-2-deoxy-D-glucuronate; UDP-2-acetamido-4-dehydro-2,6-dideoxyglucose; UDP-2-acetamido-4-amino-2,4,6-trideoxy-alpha-D-glucose; dTDP-4-acetamido-4,6-dideoxy-D-glucose; UDP-N-acetyl-D-mannosaminouronate; dTDP-D-fucose; dTDP-4-oxo-6-deoxy-D-glucose; dTDP-3-oxo-6-deoxy-D-glucose; dTDP-3-amino-3,6-dideoxy-D-glucose; UDP-N-acetyl-D-galactosaminuronic acid; CDP-4-dehydro-3,6-dideoxy-D-glucose epimer; CDP-ascarylose; UDP-2,3-diacetamido-2,3-dideoxy-alpha-D-glucuronate; UDP-2,3-diacetamido-2,3-dideoxy-alpha-D-mannuronate; UDP-2-acetamido-2,6-dideoxy-beta-L-arabino-hexos-4-ulose; dTDP-3-amino-3,6-dideoxy-alpha-D-galactopyranose; dTDP-3-dehydro-6-deoxy-alpha-D-galactopyranose; UDP-4-amino-4,6-dideoxy-N-acetyl-beta-L-altrosamine; UDP-2,4-bis(acetamido)-2,4,6-trideoxy-beta-L-altropyranose; 2,4-Bis(acetamido)-2,4,6-trideoxy-beta-L-altropyranose; Pseudaminic acid; CMP-pseudaminic acid; dTDP-3-acetamido-3,6-dideoxy-alpha-D-galactopyranose; UDP-2-acetamido-3-amino-2,3-dideoxy-alpha-D-glucuronate; UDP-2-acetamido-2-deoxy-alpha-D-ribo-hex-3-uluronate; dTDP-4-acetamido-4,6-dideoxy-alpha-D-galactose; GDP-4-dehydro-3,6-dideoxy-alpha-D-mannose; GDP-beta-L-colitose; GDP-4-amino-4,6-dideoxy-alpha-D-mannose; GDP-4-acetamido-4,6-dideoxy-alpha-D-mannose; dTDP-alpha-D-fucofuranose; UDP-2-acetamido-2,6-dideoxy-beta-L-talose; UDP-2-acetamido-2,6-dideoxy-beta-L-lyxo-4-hexulose; UDP-N-acetyl-beta-L-fucosamine; UDP-2-acetamido-2-deoxy-alpha-D-galacturonamide; UDP-2,3-dideoxy-2-acetamido-3-acetamidino-alpha-D-mannuronic acid; UDP-2-acetamido-4-(D-alanylamino)-2,4,6-trideoxy-alpha-D-glucopyranose; UDP-2-acetamido-4-(D-alanylamino)-2,4,6-trideoxy-alpha-D-mannopyranose; 2-Acetamido-4-(D-alanylamino)-2,4,6-trideoxy-D-mannopyranose; 5-N-Acetyl-7-N-(D-alanyl)-legionaminic acid; CMP-5-N-acetyl-7-N-(D-alanyl)-legionaminic acid; UDP-2,4-diacetamido-2,4,6-trideoxy-beta-L-idose; UDP-2,4-diacetamido-2,4,6-trideoxy-beta-L-gulose; 2,4-Diacetamido-2,4,6-trideoxy-beta-L-gulose; 5,7-Diacetamido-3,5,7,9-tetradeoxy-L-glycero-D-galacto-non-2-ulosonic acid; CMP-5,7-diacetamido-3,5,7,9-tetradeoxy-L-glycero-D-galacto-non-2-ulosonic acid; dTDP-3-acetamido-3,6-dideoxy-alpha-D-glucose; UDP-2-acetamido-2,6-dideoxy-beta-L-mannose; UDP-2-acetamido-2,6-dideoxy-beta-L-glucose; UDP-2-acetamido-2,6-dideoxy-alpha-D-galactose; UDP-2-acetamido-2,6-dideoxy-alpha-D-glucose; UDP-2,6-dideoxy-2-acetamidino-beta-L-galactose; UDP-4-amino-4,6-dideoxy-N-acetyl-beta-L-idosamine; GDP-N-formyl-alpha-D-perosamine; UDP-2-acetamido-4-amino-2,4,6-trideoxy-D-galactose; UDP-2-acetamido-2-deoxy-L-altruronic acid

The pathway described above: O-Antigen nucleotide sugar biosynthesis - Parolsenella catena
KEGG pathway pcat00541
Class: Metabolism > Glycan biosynthesis and metabolism

The O-antigen is a repetitive glycan polymer with a repeat unit of two to six sugar residues, and comprises the outermost and immunogenic domain of the lipopolysaccharide (map00540). Most of the sugar residues are derived from nucleotide sugars and the genes for their biosynthesis seem to be well conserved among Gram-negative bacterial species. They include UDP-sugars synthesized from Glc-1P via UDP-Glc or from GlcNAc-1P via UDP-GlcNAc, GDP-sugars synthesized from Fru-6P via GDP-Man, and dTDP-sugars and CDP-sugars synthesized from Glc-1P via dTDP-Glc and CDP-Glc, respectively. CMP-sugars are also synthesized from UDP-GlcNAc. The O-antigen nucleotide sugar biosynthesis genes often form gene clusters with glycosyltransferase genes and other processing genes such as for translocation and polymerization.

## Modules complete in this genome
dTDP-L-Rha biosynthesis, Glc-1P => dTDP-L-Rha (M00793)

## Related pathways
Amino sugar and nucleotide sugar metabolism
